Nitrogen metabolism in Batrachochytrium dendrobatidis JAM81

Class: Energy metabolism. Proteins placed by automatic annotation (unreviewed entries).

Member: glutamate synthase (NADPH) (EC 1.4.1.13); glutamate synthase (NADH) (EC 1.4.1.14). Genes: BATDEDRAFT_34516 (F4NWZ9)
  2 L-glutamate + NADP(+) = L-glutamine + 2-oxoglutarate + NADPH + H(+) [RHEA:15501]
  2 L-glutamate + NAD(+) = L-glutamine + 2-oxoglutarate + NADH + H(+) [RHEA:13753]
